EMBL GEMs Gloeobacter violaceus PCC 7421: Anaplerotic Reactions
Organism: Gloeobacter violaceus PCC 7421
4 reactions and 4 genes.
The model file names no subsystems; reactions are grouped by the subsystem or pathway that their identifiers have in BiGG, VMH, KEGG or MetaCyc, so a group may be only a fragment of its pathway.

1. Malic enzyme (NADP), EC 1.1.1.40
   L-Malate + NADP+ → CO2 + NADPH + Pyruvate  (cytosol)
   Genes: NP_925095.1

2. Inorganic diphosphatase, EC 3.6.1.1
   H2O + Diphosphate → H+ + 2 Phosphate  (cytosol)
   Genes: NP_923456.1 or NP_927173.1

3. Inorganic triphosphatase, EC 3.6.1.25
   H2O + Inorganic triphosphate → H+ + Phosphate + Diphosphate  (cytosol)
   Genes: NP_923456.1

4. Phosphoenolpyruvate carboxylase, EC 4.1.1.31
   CO2 + H2O + Phosphoenolpyruvate → H+ + Oxaloacetate + Phosphate  (cytosol)
   Genes: NP_923360.1

Genes: NP_925095.1, NP_923456.1, NP_927173.1, NP_923360.1